# Riboflavin metabolism - Rubrobacter tropicus
KEGG pathway rub00740
Organism: Rubrobacter tropicus (Prokaryotes > Bacteria > Actinomycetota > Rubrobacter)
The steps and any description are KEGG's general ones. This genome's genes are matched to them by orthology.
Class: Metabolism > Metabolism of cofactors and vitamins

## Riboflavin biosynthesis, plants and bacteria, GTP => riboflavin/FMN/FAD (module M00125, partly present)
Step 1: GTP => 2,5-Diamino-6-(5-phospho-D-ribosylamino)pyrimidin-4(3H)-one. GTP + 4 H2O <=> Formate + 2,5-Diamino-6-(5-phospho-D-ribosylamino)pyrimidin-4(3H)-one + 2 Orthophosphate (R00425, EC 3.5.4.25). Catalysed by 3,4-dihydroxy 2-butanone 4-phosphate synthase / GTP cyclohydrolase II: GBA63_09920.
Step 2: 2,5-Diamino-6-(5-phospho-D-ribosylamino)pyrimidin-4(3H)-one => 5-Amino-6-(5'-phosphoribosylamino)uracil. 2,5-Diamino-6-(5-phospho-D-ribosylamino)pyrimidin-4(3H)-one + H2O <=> 5-Amino-6-(5'-phosphoribosylamino)uracil + Ammonia (R03459, EC 3.5.4.26). Catalysed by diaminohydroxyphosphoribosylaminopyrimidine deaminase / 5-amino-6-(5-phosphoribosylamino)uracil reductase: ribD (GBA63_09910).
Step 3: 5-Amino-6-(5'-phosphoribosylamino)uracil => 5-Amino-6-(5'-phospho-D-ribitylamino)uracil. 5-Amino-6-(5'-phospho-D-ribitylamino)uracil + NADP+ <=> 5-Amino-6-(5'-phosphoribosylamino)uracil + NADPH + H+ (R03458, EC 1.1.1.193). Catalysed by diaminohydroxyphosphoribosylaminopyrimidine deaminase / 5-amino-6-(5-phosphoribosylamino)uracil reductase: ribD.
Step 4: 5-Amino-6-(5'-phospho-D-ribitylamino)uracil => 5-Amino-6-(1-D-ribitylamino)uracil. Reaction R07280. No gene is listed for this step.
Step 5: New starting compound: D-Ribulose 5-phosphate => L-3,4-Dihydroxybutan-2-one 4-phosphate. D-Ribulose 5-phosphate <=> L-3,4-Dihydroxybutan-2-one 4-phosphate + Formate (R07281, EC 4.1.99.12). Catalysed by 3,4-dihydroxy 2-butanone 4-phosphate synthase / GTP cyclohydrolase II: GBA63_09920.
Step 6: 5-Amino-6-(1-D-ribitylamino)uracil + L-3,4-Dihydroxybutan-2-one 4-phosphate => 6,7-Dimethyl-8-(D-ribityl)lumazine. 5-Amino-6-(1-D-ribitylamino)uracil + L-3,4-Dihydroxybutan-2-one 4-phosphate <=> 6,7-Dimethyl-8-(D-ribityl)lumazine + 2 H2O + Orthophosphate (R04457, EC 2.5.1.78). Catalysed by 6,7-dimethyl-8-ribityllumazine synthase: GBA63_09925.
Step 7: 6,7-Dimethyl-8-(D-ribityl)lumazine => Riboflavin. 2 6,7-Dimethyl-8-(D-ribityl)lumazine <=> Riboflavin + 5-Amino-6-(1-D-ribitylamino)uracil (R00066, EC 2.5.1.9). Catalysed by riboflavin synthase: GBA63_09915.
Step 8: Riboflavin => FMN. ATP + Riboflavin <=> ADP + FMN (R00549, EC 2.7.1.26). Catalysed by riboflavin kinase / FMN adenylyltransferase: GBA63_10275.
Step 9: FMN => FAD. ATP + FMN <=> Diphosphate + FAD (R00161, EC 2.7.7.2). Catalysed by riboflavin kinase / FMN adenylyltransferase: GBA63_10275.

## Further reactions
FMN => Reduced FMN. Reduced FMN + NADP+ <=> FMN + NADPH + H+ (R05706, EC 1.5.1.38). Catalysed by FMN reductase: GBA63_07890.
Dimethylallyl diphosphate => Dimethylallyl phosphate. Dimethylallyl diphosphate + H2O <=> Dimethylallyl phosphate + Orthophosphate (R12896, EC 3.6.1.-). Catalysed by ADP-ribose diphosphatase: GBA63_02380, GBA63_02535.
Prenol => Dimethylallyl phosphate. Prenol + ATP <=> Dimethylallyl phosphate + ADP (R12897, EC 2.7.1.-). Catalysed by hydroxyethylthiazole kinase: thiM (GBA63_02405).

## Compounds on the reference map, across all species
FAD; GTP; FMN; D-Ribulose 5-phosphate; Dimethylallyl diphosphate; Riboflavin; Ribitol; Reduced riboflavin; 5-Amino-6-(5'-phosphoribosylamino)uracil; 2,5-Diamino-6-(5-phospho-D-ribosylamino)pyrimidin-4(3H)-one; FADH2; Prenol; Lumichrome; Reduced FMN; Dimethylbenzimidazole; 6,7-Dimethyl-8-(D-ribityl)lumazine; 5-Amino-6-(5'-phospho-D-ribitylamino)uracil; 5-Amino-6-(1-D-ribitylamino)uracil; 7-Hydroxy-6-methyl-8-ribityllumazine; L-3,4-Dihydroxybutan-2-one 4-phosphate; 2-Amino-5-formylamino-6-(5-phospho-D-ribosylamino)pyrimidin-4(3H)-one; 2,5-Diamino-6-(5-phospho-D-ribitylamino)pyrimidin-4(3H)-one; Dimethylallyl phosphate; Prenylated FMNH2

## Related pathways
Pentose phosphate pathway; Pentose and glucuronate interconversions; Purine metabolism; Porphyrin metabolism; Terpenoid backbone biosynthesis
